Organism: Sphingobium wenxiniae. Proteins placed by automatic annotation (unreviewed entries).

Other members. Genes: IQ35_03176 (A0A562K7U6)

Pathway: UDP-alpha-D-xylose biosynthesis (nucleotide-sugar biosynthesis) in Sphingobium wenxiniae.
